A KEGG organism pathway
Organism: Luteibacter pinisoli (Prokaryotes > Bacteria > other Gammaproteobacteria > Luteibacter)
Genes are placed on KEGG's reference pathway by orthology. The organism may not use every step.

## Reaction sequence 1
1) alpha-D-Glucose => alpha-D-Glucose 6-phosphate. ATP + alpha-D-Glucose <=> ADP + alpha-D-Glucose 6-phosphate (R01786, EC 2.7.1.2). Catalysed by glucokinase: glk (FIV34_20290), FIV34_02705, glk (FIV34_01925).
2) alpha-D-Glucose 6-phosphate <=> D-Fructose 6-phosphate (R13199, EC 5.3.1.9). Catalysed by glucose-6-phosphate isomerase: FIV34_13865.
3) D-Fructose 6-phosphate => D-Fructose 1,6-bisphosphate. ATP + D-Fructose 6-phosphate <=> ADP + D-Fructose 1,6-bisphosphate (R00756, EC 2.7.1.11). Catalysed by ATP-dependent phosphofructokinase / diphosphate-dependent phosphofructokinase: FIV34_18110.
4) D-Fructose 1,6-bisphosphate <=> Glycerone phosphate + D-Glyceraldehyde 3-phosphate (R01068, EC 4.1.2.13). Catalysed by fructose-bisphosphate aldolase, class I: FIV34_04255; fructose-bisphosphate aldolase, class I: FIV34_07380.
5) Glycerone phosphate <=> D-Glyceraldehyde 3-phosphate. D-Glyceraldehyde 3-phosphate <=> Glycerone phosphate (R01015, EC 5.3.1.1). Catalysed by triosephosphate isomerase (TIM): FIV34_08175.
6) D-Glyceraldehyde 3-phosphate <=> 3-Phospho-D-glyceroyl phosphate. D-Glyceraldehyde 3-phosphate + Orthophosphate + NAD+ <=> 3-Phospho-D-glyceroyl phosphate + NADH + H+ (R01061, EC 1.2.1.12). Catalysed by glyceraldehyde 3-phosphate dehydrogenase (phosphorylating): gap (FIV34_04235).
7) 3-Phospho-D-glyceroyl phosphate <=> 3-Phospho-D-glycerate. ATP + 3-Phospho-D-glycerate <=> ADP + 3-Phospho-D-glyceroyl phosphate (R01512, EC 2.7.2.3). Catalysed by phosphoglycerate kinase: FIV34_04305.
8) 3-Phospho-D-glycerate <=> 2-Phospho-D-glycerate. 2-Phospho-D-glycerate <=> 3-Phospho-D-glycerate (R01518, EC 5.4.2.11). Catalysed by 2,3-bisphosphoglycerate-dependent phosphoglycerate mutase: gpmA (FIV34_01610); 2,3-bisphosphoglycerate-dependent phosphoglycerate mutase: FIV34_20135.
9) 2-Phospho-D-glycerate <=> Phosphoenolpyruvate. 2-Phospho-D-glycerate <=> Phosphoenolpyruvate + H2O (R00658, EC 4.2.1.11). Catalysed by enolase 1/2/3: FIV34_13845.
10) Phosphoenolpyruvate => Pyruvate. ATP + Pyruvate <=> ADP + Phosphoenolpyruvate (R00200, EC 2.7.1.40). Catalysed by pyruvate kinase: pyk (FIV34_04245).

## Reaction sequence 2
1) Oxaloacetate => Phosphoenolpyruvate. GTP + Oxaloacetate <=> GDP + Phosphoenolpyruvate + CO2 (R00431, EC 4.1.1.32). Catalysed by phosphoenolpyruvate carboxykinase (GTP): FIV34_04545. Alternatively: ITP + Oxaloacetate <=> IDP + Phosphoenolpyruvate + CO2 (R00726, EC 4.1.1.32). Catalysed by phosphoenolpyruvate carboxykinase (GTP): FIV34_04545.
2) Phosphoenolpyruvate <=> 2-Phospho-D-glycerate. Reaction R00658 (FIV34_13845), as in step 9 of reaction sequence 1.
3) 2-Phospho-D-glycerate <=> 3-Phospho-D-glycerate. Reaction R01518 (gpmA, FIV34_20135), as in step 8 of reaction sequence 1.
4) 3-Phospho-D-glycerate <=> 3-Phospho-D-glyceroyl phosphate. Reaction R01512 (FIV34_04305), as in step 7 of reaction sequence 1.
5) 3-Phospho-D-glyceroyl phosphate <=> D-Glyceraldehyde 3-phosphate. Reaction R01061 (gap), as in step 6 of reaction sequence 1.
6) D-Glyceraldehyde 3-phosphate <=> Glycerone phosphate. Reaction R01015 (FIV34_08175), as in step 5 of reaction sequence 1.
7) Glycerone phosphate + D-Glyceraldehyde 3-phosphate <=> D-Fructose 1,6-bisphosphate. Reaction R01068 (FIV34_04255, FIV34_07380), as in step 4 of reaction sequence 1.
8) D-Fructose 1,6-bisphosphate => D-Fructose 6-phosphate. D-Fructose 1,6-bisphosphate + H2O <=> D-Fructose 6-phosphate + Orthophosphate (R00762, EC 3.1.3.11). Catalysed by fructose-1,6-bisphosphatase I: FIV34_00630.

## Reaction sequence 3
1) Pyruvate + Thiamin diphosphate => 2-(alpha-Hydroxyethyl)thiamine diphosphate. Pyruvate + Thiamin diphosphate <=> 2-(alpha-Hydroxyethyl)thiamine diphosphate + CO2 (R00014, EC 1.2.4.1). Catalysed by pyruvate dehydrogenase E1 component: aceE (FIV34_02305).
2) 2-(alpha-Hydroxyethyl)thiamine diphosphate + Enzyme N6-(lipoyl)lysine <=> [Dihydrolipoyllysine-residue acetyltransferase] S-acetyldihydrolipoyllysine + Thiamin diphosphate (R03270, EC 1.2.4.1). Catalysed by pyruvate dehydrogenase E1 component: aceE.
3) [Dihydrolipoyllysine-residue acetyltransferase] S-acetyldihydrolipoyllysine <=> Acetyl-CoA + Enzyme N6-(dihydrolipoyl)lysine. Acetyl-CoA + Enzyme N6-(dihydrolipoyl)lysine <=> CoA + [Dihydrolipoyllysine-residue acetyltransferase] S-acetyldihydrolipoyllysine (R02569, EC 2.3.1.12). Catalysed by pyruvate dehydrogenase E2 component (dihydrolipoyllysine-residue acetyltransferase): aceF (FIV34_17925).
  Alternative to steps 1-3: Pyruvate => Acetyl-CoA. Pyruvate + CoA + NAD+ <=> Acetyl-CoA + CO2 + NADH + H+ (R00209, EC 1.2.1.104). Catalysed by pyruvate dehydrogenase E1 component: aceE; dihydrolipoyl dehydrogenase: lpdA (FIV34_13225), lpdA (FIV34_17920); pyruvate dehydrogenase E2 component (dihydrolipoyllysine-residue acetyltransferase): aceF.
4) Enzyme N6-(dihydrolipoyl)lysine <=> Enzyme N6-(lipoyl)lysine. Enzyme N6-(dihydrolipoyl)lysine + NAD+ <=> Enzyme N6-(lipoyl)lysine + NADH + H+ (R07618, EC 1.8.1.4). Catalysed by dihydrolipoyl dehydrogenase: lpdA.

## Further reactions
  alpha-D-Glucose <=> beta-D-Glucose (R01602, EC 5.1.3.3). Catalysed by aldose 1-epimerase: FIV34_16775, FIV34_07095, FIV34_03215, FIV34_19590.
  beta-D-Glucose => beta-D-Glucose 6-phosphate. ATP + beta-D-Glucose <=> ADP + beta-D-Glucose 6-phosphate (R01600, EC 2.7.1.2). Catalysed by glucokinase: glk, FIV34_02705.
  alpha-D-Glucose 6-phosphate <=> beta-D-Glucose 6-phosphate (R02739, EC 5.3.1.9). Catalysed by glucose-6-phosphate isomerase: FIV34_13865.
  alpha-D-Glucose 6-phosphate <=> beta-D-Fructose 6-phosphate (R02740, EC 5.3.1.9). Catalysed by glucose-6-phosphate isomerase: FIV34_13865.
  D-Fructose 6-phosphate <=> D-Fructose 1,6-bisphosphate. Diphosphate + D-Fructose 6-phosphate <=> Orthophosphate + D-Fructose 1,6-bisphosphate (R00764, EC 2.7.1.90). Catalysed by ATP-dependent phosphofructokinase / diphosphate-dependent phosphofructokinase: FIV34_18110.
  Pyruvate <=> Phosphoenolpyruvate. ATP + Pyruvate + H2O <=> AMP + Phosphoenolpyruvate + Orthophosphate (R00199, EC 2.7.9.2). Catalysed by pyruvate, water dikinase: ppsA (FIV34_08390).
  Acetate => Acetyl-CoA. ATP + Acetate + CoA <=> AMP + Diphosphate + Acetyl-CoA (R00235, EC 6.2.1.1). Catalysed by acetyl-CoA synthetase: acs (FIV34_00070).
  Acetaldehyde <=> Acetate. Acetaldehyde + NAD+ + H2O <=> Acetate + NADH + H+ (R00710, EC 1.2.1.3). Catalysed by aldehyde dehydrogenase (NAD+): FIV34_14690.
  Ethanol <=> Acetaldehyde. Ethanol + NADP+ <=> Acetaldehyde + NADPH + H+ (R00746, EC 1.1.1.2). Catalysed by alcohol dehydrogenase (NADP+): FIV34_20835.
  Ethanol <=> Acetaldehyde. Ethanol + NAD+ <=> Acetaldehyde + NADH + H+ (R00754, EC 1.1.1.1). Catalysed by S-(hydroxymethyl)glutathione dehydrogenase / alcohol dehydrogenase: FIV34_08325.
  D-Glucose 1-phosphate <=> alpha-D-Glucose 6-phosphate (R00959, EC 5.4.2.2). Catalysed by phosphoglucomutase: FIV34_10230; phosphomannomutase / phosphoglucomutase: FIV34_04345, FIV34_19740.
  Salicin 6-phosphate => beta-D-Glucose 6-phosphate. Salicin 6-phosphate + H2O <=> Salicyl alcohol + beta-D-Glucose 6-phosphate (R05134, EC 3.2.1.86). Catalysed by 6-phospho-beta-glucosidase: FIV34_10655.
  Arbutin 6-phosphate => beta-D-Glucose 6-phosphate. Arbutin 6-phosphate + H2O <=> Hydroquinone + beta-D-Glucose 6-phosphate (R05133, EC 3.2.1.86). Catalysed by 6-phospho-beta-glucosidase: FIV34_10655.

The pathway described above: Glycolysis / Gluconeogenesis - Luteibacter pinisoli
KEGG pathway lpy00010
Class: Metabolism > Carbohydrate metabolism

Glycolysis is the process of converting glucose into pyruvate and generating small amounts of ATP (energy) and NADH (reducing power). It is a central pathway that produces important precursor metabolites: six-carbon compounds of glucose-6P and fructose-6P and three-carbon compounds of glycerone-P, glyceraldehyde-3P, glycerate-3P, phosphoenolpyruvate, and pyruvate. Acetyl-CoA, another important precursor metabolite, is produced by oxidative decarboxylation of pyruvate. When the enzyme genes of this pathway are examined in completely sequenced genomes, the reaction steps of three-carbon compounds from glycerone-P to pyruvate form a conserved core module, which is found in almost all organisms and which sometimes contains operon structures in bacterial genomes. Gluconeogenesis is a synthesis pathway of glucose from noncarbohydrate precursors. It is essentially a reversal of glycolysis with minor variations of alternative paths.

## Modules complete in this genome
  Glycolysis, core module involving three-carbon compounds (M00002)
  Gluconeogenesis, oxaloacetate => fructose-6P (M00003)
  Glycolysis (Embden-Meyerhof pathway), glucose => pyruvate (M00001)
  Pyruvate oxidation, pyruvate => acetyl-CoA (M00307)
